Organism: Streptococcus symci. Proteins placed by automatic annotation (unreviewed entries).

Member: 6-carboxytetrahydropterin synthase (EC 4.1.2.50). Genes: queD (FJN11_10495, A0A501P762)
  7,8-dihydroneopterin 3'-triphosphate + H2O = 6-carboxy-5,6,7,8-tetrahydropterin + triphosphate + acetaldehyde + 2 H(+) [RHEA:27966]
Member: 7-cyano-7-deazaguanine synthase (EC 6.3.4.20). Genes: queC (FJN11_10500, A0A501P8C8)
  7-carboxy-7-carbaguanine + NH4(+) + 2 ATP = 7-cyano-7-carbaguanine + 2 AMP + 2 diphosphate + 2 H(+) [RHEA:27982]

Pathway: 7-cyano-7-deazaguanine biosynthesis (purine metabolism) in Streptococcus symci.
